Organism: Homo sapiens
Evidence: text mining, prediction, high-throughput screens or automatic expansion of pathway diagrams; not curated as such by hand

Text-mined or predicted regulation:
1. MAPK14 (Mitogen-activated protein kinase 14) acts on [this gene product] [NetworKIN; PMID 17570479]
2. DNMT3B (DNA (cytosine-5)-methyltransferase 3B) induces transcription of [this gene product] [ExTRI; PMID 21864931]
3. NR3C1 (Glucocorticoid receptor) induces transcription of [this gene product] [GEREDB; PMID 16239257]
4. Transcription factors without a cited paper, each regulates transcription of [this gene product]: BATF, BCL11A, EP300, IRF4, JUND, MEF2A, MEF2C, NFKB1, RXRA, SPI1, YY1 [ENCODE-distal]; CTCF, E2F1, EGR1, ESR1, FOXA1, GATA3, HNF4A, ZNF263 [PAZAR, DoRothEA confidence D]; GRHL2, ZEB1 [ARACNe-GTEx, HOCOMOCO, ReMap, DoRothEA confidence B]; MBD3, SREBF2 [ReMap, DoRothEA confidence D]; TFAP2C [ARACNe-GTEx, PAZAR, DoRothEA confidence D]
5. Phosphorylation at Ser177 by MAPK14 [KEA; PMID 17570479]

Target: LAD1
Identifier: O00515
Protein name: Ladinin-1